Organism: Pseudoloma neurophilia. Proteins placed by automatic annotation (unreviewed entries).

Other members. Genes: M153_15140001179 (A0A0R0LUR2)

Pathway: pentose phosphate pathway (carbohydrate degradation) in Pseudoloma neurophilia.
